Pathway: Lipoic acid metabolism - Cyclobacterium marinum
KEGG pathway cmr00785
Organism: Cyclobacterium marinum (Prokaryotes > Bacteria > Bacteroidota > Cyclobacterium)
The steps and any description are KEGG's general ones. This genome's genes are matched to them by orthology.
Class: Metabolism > Metabolism of cofactors and vitamins

Pyruvate oxidation, pyruvate => acetyl-CoA (module M00307, complete in this genome):
1) Pyruvate + Thiamin diphosphate => 2-(alpha-Hydroxyethyl)thiamine diphosphate. Pyruvate + Thiamin diphosphate <=> 2-(alpha-Hydroxyethyl)thiamine diphosphate + CO2 (R00014, EC 1.2.4.1). Catalysed by pyruvate dehydrogenase E1 component subunit alpha: Cycma_2340; pyruvate dehydrogenase E1 component subunit beta: Cycma_0429.
2) 2-(alpha-Hydroxyethyl)thiamine diphosphate + Enzyme N6-(lipoyl)lysine <=> [Dihydrolipoyllysine-residue acetyltransferase] S-acetyldihydrolipoyllysine + Thiamin diphosphate (R03270, EC 1.2.4.1). Catalysed by pyruvate dehydrogenase E1 component subunit alpha: Cycma_2340; pyruvate dehydrogenase E1 component subunit beta: Cycma_0429.
3) [Dihydrolipoyllysine-residue acetyltransferase] S-acetyldihydrolipoyllysine => Acetyl-CoA + Enzyme N6-(dihydrolipoyl)lysine. Acetyl-CoA + Enzyme N6-(dihydrolipoyl)lysine <=> CoA + [Dihydrolipoyllysine-residue acetyltransferase] S-acetyldihydrolipoyllysine (R02569, EC 2.3.1.12). Catalysed by pyruvate dehydrogenase E2 component (dihydrolipoyllysine-residue acetyltransferase): Cycma_0702.
- Alternative to steps 1-3: Pyruvate => Acetyl-CoA. Pyruvate + CoA + NAD+ <=> Acetyl-CoA + CO2 + NADH + H+ (R00209, EC 1.2.1.104). Catalysed by pyruvate dehydrogenase E1 component subunit alpha: Cycma_2340; pyruvate dehydrogenase E1 component subunit beta: Cycma_0429; dihydrolipoyl dehydrogenase: Cycma_2502, Cycma_3205; pyruvate dehydrogenase E2 component (dihydrolipoyllysine-residue acetyltransferase): Cycma_0702. Alternatively: 2 Reduced ferredoxin + Acetyl-CoA + CO2 + 2 H+ <=> 2 Oxidized ferredoxin + Pyruvate + CoA (R01196, EC 1.2.7.1). Catalysed by pyruvate-ferredoxin/flavodoxin oxidoreductase: Cycma_4552. Alternatively: Pyruvate + CoA + Oxidized flavodoxin <=> Acetyl-CoA + CO2 + Reduced flavodoxin (R10866, EC 1.2.8.1). Catalysed by pyruvate-ferredoxin/flavodoxin oxidoreductase: Cycma_4552.
4) Enzyme N6-(dihydrolipoyl)lysine <=> Enzyme N6-(lipoyl)lysine. Enzyme N6-(dihydrolipoyl)lysine + NAD+ <=> Enzyme N6-(lipoyl)lysine + NADH + H+ (R07618, EC 1.8.1.4). Catalysed by dihydrolipoyl dehydrogenase: Cycma_2502, Cycma_3205.

Lipoic acid biosynthesis, plants and bacteria, octanoyl-ACP => dihydrolipoyl-E2/H (module M00881, complete in this genome):
1) Octanoyl-[acp] => [Lipoyl-carrier protein E2]-N6-octanoyl-L-lysine. Octanoyl-[acp] + Lipoyl-carrier protein E2 <=> [Lipoyl-carrier protein E2]-N6-octanoyl-L-lysine + Acyl-carrier protein (R12427, EC 2.3.1.181). Catalysed by lipoyl(octanoyl) transferase: Cycma_2156.
2) [Lipoyl-carrier protein E2]-N6-octanoyl-L-lysine => Enzyme N6-(dihydrolipoyl)lysine. [Lipoyl-carrier protein E2]-N6-octanoyl-L-lysine + [Fe-S] cluster scaffold protein carrying a [4Fe-4S]2+ cluster + 2 S-Adenosyl-L-methionine + 2 Reduced [2Fe-2S] ferredoxin + 8 H+ <=> Enzyme N6-(dihydrolipoyl)lysine + [Fe-S] cluster scaffold protein + 2 Hydrogen sulfide + 4 Fe2+ + 2 L-Methionine + 2 5'-Deoxyadenosine + 2 Oxidized [2Fe-2S] ferredoxin (R12423, EC 2.8.1.8). Catalysed by lipoyl synthase: Cycma_1081.
3) From the substrate of step 1: Octanoyl-[acp] => [Glycine cleavage system H]-N6-octanoyl-L-lysine. Octanoyl-[acp] + Glycine cleavage system H <=> [Glycine cleavage system H]-N6-octanoyl-L-lysine + Acyl-carrier protein (R12428, EC 2.3.1.181). Catalysed by lipoyl(octanoyl) transferase: Cycma_2156.
4) [Glycine cleavage system H]-N6-octanoyl-L-lysine => Dihydrolipoylprotein. [Glycine cleavage system H]-N6-octanoyl-L-lysine + [Fe-S] cluster scaffold protein carrying a [4Fe-4S]2+ cluster + 2 S-Adenosyl-L-methionine + 2 Reduced [2Fe-2S] ferredoxin + 8 H+ <=> Dihydrolipoylprotein + [Fe-S] cluster scaffold protein + 2 Hydrogen sulfide + 4 Fe2+ + 2 L-Methionine + 2 5'-Deoxyadenosine + 2 Oxidized [2Fe-2S] ferredoxin (R12424, EC 2.8.1.8). Catalysed by lipoyl synthase: Cycma_1081.

Glycine cleavage system (module M00621, complete in this genome):
1) Glycine + Lipoylprotein <=> [Protein]-S8-aminomethyldihydrolipoyllysine + CO2 (R03425, EC 1.4.4.2). Catalysed by glycine cleavage system P protein (glycine dehydrogenase): Cycma_1040.
2) [Protein]-S8-aminomethyldihydrolipoyllysine + Tetrahydrofolate <=> Dihydrolipoylprotein + 5,10-Methylenetetrahydrofolate + Ammonia (R04125, EC 2.1.2.10). Catalysed by glycine cleavage system T protein (aminomethyltransferase): Cycma_2778.
3) Dihydrolipoylprotein <=> Lipoylprotein. Dihydrolipoylprotein + NAD+ <=> Lipoylprotein + NADH + H+ (R03815, EC 1.8.1.4). Catalysed by dihydrolipoyl dehydrogenase: Cycma_2502, Cycma_3205.
4) From the substrate of step 2: Glycine + Tetrahydrofolate => Ammonia + 5,10-Methylenetetrahydrofolate. Glycine + Tetrahydrofolate + NAD+ <=> 5,10-Methylenetetrahydrofolate + Ammonia + CO2 + NADH + H+ (R01221, EC 1.4.1.27). Catalysed by glycine cleavage system P protein (glycine dehydrogenase): Cycma_1040; dihydrolipoyl dehydrogenase: Cycma_2502, Cycma_3205; glycine cleavage system T protein (aminomethyltransferase): Cycma_2778; glycine cleavage system H protein: Cycma_0459.

Further reactions:
- 2-Oxoglutarate + Thiamin diphosphate => 3-Carboxy-1-hydroxypropyl-ThPP. 2-Oxoglutarate + Thiamin diphosphate <=> 3-Carboxy-1-hydroxypropyl-ThPP + CO2 (R00621, EC 1.2.4.2). Catalysed by 2-oxoglutarate dehydrogenase E1 component: Cycma_2504.
- 3-Carboxy-1-hydroxypropyl-ThPP + Enzyme N6-(lipoyl)lysine <=> [Dihydrolipoyllysine-residue succinyltransferase] S-succinyldihydrolipoyllysine + Thiamin diphosphate (R03316, EC 1.2.4.2). Catalysed by 2-oxoglutarate dehydrogenase E1 component: Cycma_2504.
- [Dihydrolipoyllysine-residue succinyltransferase] S-glutaryldihydrolipoyllysine => Enzyme N6-(dihydrolipoyl)lysine + Glutaryl-CoA. Glutaryl-CoA + Enzyme N6-(dihydrolipoyl)lysine <=> CoA + [Dihydrolipoyllysine-residue succinyltransferase] S-glutaryldihydrolipoyllysine (R02571, EC 2.3.1.61). Catalysed by 2-oxoglutarate dehydrogenase E2 component (dihydrolipoamide succinyltransferase): Cycma_2503, Cycma_3026.
- [Dihydrolipoyllysine-residue succinyltransferase] S-succinyldihydrolipoyllysine => Succinyl-CoA + Enzyme N6-(dihydrolipoyl)lysine. Succinyl-CoA + Enzyme N6-(dihydrolipoyl)lysine <=> CoA + [Dihydrolipoyllysine-residue succinyltransferase] S-succinyldihydrolipoyllysine (R02570, EC 2.3.1.61). Catalysed by 2-oxoglutarate dehydrogenase E2 component (dihydrolipoamide succinyltransferase): Cycma_2503, Cycma_3026.

Modules complete in this genome:
- Glycine cleavage system (M00621)
- Pyruvate oxidation, pyruvate => acetyl-CoA (M00307)
- Lipoic acid biosynthesis, plants and bacteria, octanoyl-ACP => dihydrolipoyl-E2/H (M00881)
